One subsystem of EMBL GEMs Bacillus boroniphilus JCM 21738, a genome-scale metabolic model of Bacillus boroniphilus JCM 21738: 6 reactions and 5 genes.
The model file names no subsystems; reactions are grouped by the subsystem or pathway that their identifiers have in BiGG, VMH, KEGG or MetaCyc, so a group may be only a fragment of its pathway.

- 2-Amino-4-hydroxy-6-(erythro-1,2,3-trihydroxypropyl)dihydropteridine triphosphate + 3 H2O → Dihydroneopterin + 2 H+ + 3 Phosphate in the cytosol. Alkaline phosphatase  Dihydroneopterin (EC 3.1.3.1), encoded by WP_023627780.1.
- Glycolaldehyde + H2O + Nicotinamide adenine dinucleotide → Glycolate + 2 H+ + Nicotinamide adenine dinucleotide - reduced in the cytosol. Glycolaldehyde dehydrogenase (EC 1.2.1.21), encoded by WP_023614429.1.
- ATP + 2 Amino 4 hydroxy 6 hydroxymethyl 7 8 dihydropteridine → AMP + H+ + 2 Amino 4 hydroxy 6 hydroxymethyl 7 8 dihydropteridine diphosphate in the cytosol. 2-amino-4-hydroxy-6-hydroxymethyldihydropteridine diphosphokinase, encoded by WP_023613285.1.
- 4-Aminobenzoate + 2 Amino 4 hydroxy 6 hydroxymethyl 7 8 dihydropteridine diphosphate → Dihydropteroate + Diphosphate in the cytosol. Dihydropteroate synthase (EC 2.5.1.15), encoded by WP_023613287.1.
- 5,10-Methylenetetrahydrofolate + Nicotinamide adenine dinucleotide phosphate ⇌ 5,10-Methenyltetrahydrofolate + Nicotinamide adenine dinucleotide phosphate - reduced in the cytosol. Methylenetetrahydrofolate dehydrogenase (NADP) (EC 1.5.1.5), encoded by WP_023627380.1.
- H2O + 5,10-Methenyltetrahydrofolate ⇌ 10-Formyltetrahydrofolate + H+ in the cytosol. Methenyltetrahydrofolate cyclohydrolase (EC 3.5.4.9), encoded by WP_023627380.1.

Genes: WP_023627780.1, WP_023613287.1, WP_023614429.1, WP_023613285.1, WP_023627380.1

Subsystem: Folate Metabolism